A KEGG organism pathway
Organism: Sandaracinus amylolyticus (Prokaryotes > Bacteria > Myxococcota > Sandaracinus)
Derived from the reference map by orthology, which does not show that the pathway is active here.

Genes:
DB32_004233: Capsular polysaccharide synthesis enzyme CpsA, sugar transferase [K03606; EC 2.7.8.31]
DB32_004151: Undecaprenyl-phosphate N-acetylglucosaminyl 1-phosphate transferase [K02851; EC 2.7.8.33, 2.7.8.35]
DB32_005644: Putative poly(beta-D-mannuronate) O-acetylase [K19294]
DB32_003078: Serine acetyltransferase [K00640; EC 2.3.1.30]
DB32_004312: Hypothetical protein [K25903]
DB32_004313: Beta-1,4-galactosyltransferase CpsIVG [K25904]

Name of this pathway: Exopolysaccharide biosynthesis - Sandaracinus amylolyticus
KEGG pathway samy00543
Class: Metabolism > Glycan biosynthesis and metabolism

Extracellular polysaccharides or exopolysaccharides (EPS) are diverse macromolecules synthesized by microorganisms and secreted into the surrounding environment. Major parts of biofilms for bacterial communities are formed by exopolysaccharides, such as colonic acid, alginate, Psl polysaccharide, poly-N-acetyl-glucosamine and vibrio polysaccharide. Other examples of EPSs include amylovoran and stewartan in plant-pathogenic bacteria, as well as industrially used xanthan.
